Citrate cycle (TCA cycle) - Frateuria edaphi
KEGG pathway fed00020
Organism: Frateuria edaphi (Prokaryotes > Bacteria > other Gammaproteobacteria > Frateuria)
Derived from the reference map by orthology, which does not show that the pathway is active here.
Class: Metabolism > Carbohydrate metabolism

Citrate cycle (TCA cycle, Krebs cycle) (module M00009, complete in this genome):
Step 1: Acetyl-CoA + Oxaloacetate <=> Citrate. Citrate + CoA <=> Acetyl-CoA + H2O + Oxaloacetate (R00351, EC 2.3.3.1, 2.3.3.5). Catalysed by citrate synthase: LQ772_01535; 2-methylcitrate synthase: prpC (LQ772_10730).
Step 2: Citrate <=> Isocitrate. Citrate <=> cis-Aconitate + H2O (R01325, EC 4.2.1.3). Catalysed by aconitate hydratase A / 2-methylisocitrate dehydratase: acnA (LQ772_06370). Then: Isocitrate <=> cis-Aconitate + H2O (R01900, EC 4.2.1.3). Catalysed by aconitate hydratase A / 2-methylisocitrate dehydratase: acnA. Alternatively: Citrate <=> Isocitrate (R01324, EC 4.2.1.3). Catalysed by aconitate hydratase A / 2-methylisocitrate dehydratase: acnA.
Step 3: Isocitrate => 2-Oxoglutarate. Isocitrate + NADP+ <=> Oxalosuccinate + NADPH + H+ (R01899, EC 1.1.1.42). Catalysed by isocitrate dehydrogenase: LQ772_15615. Then: Oxalosuccinate <=> 2-Oxoglutarate + CO2 (R00268, EC 1.1.1.42). Catalysed by isocitrate dehydrogenase: LQ772_15615. Alternatively: Isocitrate + NADP+ <=> 2-Oxoglutarate + CO2 + NADPH + H+ (R00267, EC 1.1.1.42). Catalysed by isocitrate dehydrogenase: LQ772_15615. Alternatively: Isocitrate + NAD+ <=> 2-Oxoglutarate + CO2 + NADH + H+ (R00709, EC 1.1.1.41). Catalysed by isocitrate dehydrogenase (NAD+): LQ772_05645.
Step 4: 2-Oxoglutarate + Enzyme N6-(lipoyl)lysine => [Dihydrolipoyllysine-residue succinyltransferase] S-succinyldihydrolipoyllysine. 2-Oxoglutarate + Thiamin diphosphate <=> 3-Carboxy-1-hydroxypropyl-ThPP + CO2 (R00621, EC 1.2.4.2). Catalysed by 2-oxoglutarate dehydrogenase E1 component: LQ772_09790. Then: 3-Carboxy-1-hydroxypropyl-ThPP + Enzyme N6-(lipoyl)lysine <=> [Dihydrolipoyllysine-residue succinyltransferase] S-succinyldihydrolipoyllysine + Thiamin diphosphate (R03316, EC 1.2.4.2). Catalysed by 2-oxoglutarate dehydrogenase E1 component: LQ772_09790. Alternatively: 2-Oxoglutarate + Enzyme N6-(lipoyl)lysine <=> [Dihydrolipoyllysine-residue succinyltransferase] S-succinyldihydrolipoyllysine + CO2 (R01700, EC 1.2.4.2). Catalysed by 2-oxoglutarate dehydrogenase E1 component: LQ772_09790.
Step 5: [Dihydrolipoyllysine-residue succinyltransferase] S-succinyldihydrolipoyllysine <=> Succinyl-CoA + Enzyme N6-(dihydrolipoyl)lysine. Succinyl-CoA + Enzyme N6-(dihydrolipoyl)lysine <=> CoA + [Dihydrolipoyllysine-residue succinyltransferase] S-succinyldihydrolipoyllysine (R02570, EC 2.3.1.61). Catalysed by 2-oxoglutarate dehydrogenase E2 component (dihydrolipoamide succinyltransferase): odhB (LQ772_09795).
Step 6: Enzyme N6-(dihydrolipoyl)lysine <=> Enzyme N6-(lipoyl)lysine. Enzyme N6-(dihydrolipoyl)lysine + NAD+ <=> Enzyme N6-(lipoyl)lysine + NADH + H+ (R07618, EC 1.8.1.4). Catalysed by dihydrolipoyl dehydrogenase: lpdA (LQ772_01010), lpdA (LQ772_09800).
Step 7: Succinyl-CoA <=> Succinate. ATP + Succinate + CoA <=> ADP + Orthophosphate + Succinyl-CoA (R00405, EC 6.2.1.5). Catalysed by succinyl-CoA synthetase alpha subunit: sucD (LQ772_13090); succinyl-CoA synthetase beta subunit: sucC (LQ772_13095). Alternatively: Succinyl-CoA + Acetate <=> Acetyl-CoA + Succinate (R10343, EC 2.8.3.18). Catalysed by succinyl-CoA:acetate CoA-transferase: LQ772_08735.
Step 8: Succinate <=> Fumarate. Quinone + Succinate <=> Hydroquinone + Fumarate (R02164, EC 1.3.5.1). Catalysed by succinate dehydrogenase flavoprotein subunit: sdhA (LQ772_07130); succinate dehydrogenase iron-sulfur subunit: LQ772_07135; succinate dehydrogenase cytochrome b subunit: sdhC (LQ772_07120); succinate dehydrogenase membrane anchor subunit: sdhD (LQ772_07125).
Step 9: Fumarate <=> (S)-Malate. (S)-Malate <=> Fumarate + H2O (R01082, EC 4.2.1.2). Catalysed by fumarate hydratase, class I: LQ772_02810; fumarate hydratase, class II: LQ772_09680.
Step 10: (S)-Malate <=> Oxaloacetate. (S)-Malate + NAD+ <=> Oxaloacetate + NADH + H+ (R00342, EC 1.1.1.37). Catalysed by malate dehydrogenase: LQ772_10745.

Pyruvate oxidation, pyruvate => acetyl-CoA (module M00307, complete in this genome):
Step 1: Pyruvate + Thiamin diphosphate => 2-(alpha-Hydroxyethyl)thiamine diphosphate. Pyruvate + Thiamin diphosphate <=> 2-(alpha-Hydroxyethyl)thiamine diphosphate + CO2 (R00014, EC 1.2.4.1). Catalysed by pyruvate dehydrogenase E1 component: aceE (LQ772_00875).
Step 2: 2-(alpha-Hydroxyethyl)thiamine diphosphate + Enzyme N6-(lipoyl)lysine <=> [Dihydrolipoyllysine-residue acetyltransferase] S-acetyldihydrolipoyllysine + Thiamin diphosphate (R03270, EC 1.2.4.1). Catalysed by pyruvate dehydrogenase E1 component: aceE.
Step 3: [Dihydrolipoyllysine-residue acetyltransferase] S-acetyldihydrolipoyllysine <=> Acetyl-CoA + Enzyme N6-(dihydrolipoyl)lysine. Acetyl-CoA + Enzyme N6-(dihydrolipoyl)lysine <=> CoA + [Dihydrolipoyllysine-residue acetyltransferase] S-acetyldihydrolipoyllysine (R02569, EC 2.3.1.12). Catalysed by pyruvate dehydrogenase E2 component (dihydrolipoyllysine-residue acetyltransferase): aceF (LQ772_01005).
  Alternative to steps 1-3: Pyruvate => Acetyl-CoA. Pyruvate + CoA + NAD+ <=> Acetyl-CoA + CO2 + NADH + H+ (R00209, EC 1.2.1.104). Catalysed by pyruvate dehydrogenase E1 component: aceE; dihydrolipoyl dehydrogenase: lpdA; pyruvate dehydrogenase E2 component (dihydrolipoyllysine-residue acetyltransferase): aceF.
Step 4: Enzyme N6-(dihydrolipoyl)lysine <=> Enzyme N6-(lipoyl)lysine. Reaction R07618 (lpdA), as in step 6 of module M00009.

Further reactions:
  Oxaloacetate => Phosphoenolpyruvate. GTP + Oxaloacetate <=> GDP + Phosphoenolpyruvate + CO2 (R00431, EC 4.1.1.32). Catalysed by phosphoenolpyruvate carboxykinase (GTP): LQ772_13340.
  Oxaloacetate => Phosphoenolpyruvate. ITP + Oxaloacetate <=> IDP + Phosphoenolpyruvate + CO2 (R00726, EC 4.1.1.32). Catalysed by phosphoenolpyruvate carboxykinase (GTP): LQ772_13340.

Modules complete in this genome:
  Citrate cycle, first carbon oxidation, oxaloacetate => 2-oxoglutarate (M00010)
  Citrate cycle, second carbon oxidation, 2-oxoglutarate => oxaloacetate (M00011)
  Gluconeogenesis, oxaloacetate => fructose-6P (M00003)
  Citrate cycle (TCA cycle, Krebs cycle) (M00009)
  Pyruvate oxidation, pyruvate => acetyl-CoA (M00307)
  Methylcitrate cycle (M00982)
